N(7)-methylguanine-tRNA biosynthesis in Rubricella aquisinus

Class: tRNA modification. Proteins placed by automatic annotation (unreviewed entries).

Member: tRNA (guanine(46)-N(7))-methyltransferase (EC 2.1.1.33). Genes: trmB (FHS89_000376, A0A840WGY5)
  guanosine(46) in tRNA + S-adenosyl-L-methionine = N(7)-methylguanosine(46) in tRNA + S-adenosyl-L-homocysteine [RHEA:42708]
